EMBL GEMs Micromonospora inositola DSM 43819: Nucleotides and nucleic acids
Organism: Micromonospora inositola DSM 43819
4 reactions and 1 gene.
The model file names no subsystems; reactions are grouped by the subsystem or pathway that their identifiers have in BiGG, VMH, KEGG or MetaCyc, so a group may be only a fragment of its pathway.

1. 3  nucleotidase  3  AMP (3NUCLE1), EC 3.1.3.6
   H2O + 3'-AMP => Adenosine + Phosphate  (cytosol)
   Genes: WP_089014371.1

2. 3  nucleotidase  3  UMP (3NUCLE2), EC 3.1.3.6
   H2O + 3'-UMP => Phosphate + Uridine  (cytosol)
   Genes: WP_089014371.1

3. 3  nucleotidase  3  cMP (3NUCLE3), EC 3.1.3.6
   H2O + 3'-cmp => Cytidine + Phosphate  (cytosol)
   Genes: WP_089014371.1

4. 3  nucleotidase  guanosine 3  phosphate (3NUCLE4), EC 3.1.3.6
   H2O + 3'-GMP => Guanosine + Phosphate  (cytosol)
   Genes: WP_089014371.1